Peptidyl-diphthamide biosynthesis in Monilinia laxa

Class: Protein modification. Proteins placed by automatic annotation (unreviewed entries).

Member: 2-(3-amino-3-carboxypropyl)histidine synthase (EC 2.5.1.108). Genes: EYC80_002950 (A0A5N6KCA2)
  L-histidyl-[translation elongation factor 2] + S-adenosyl-L-methionine = 2-[(3S)-amino-3-carboxypropyl]-L-histidyl-[translation elongation factor 2] + S-methyl-5'-thioadenosine + H(+) [RHEA:36783]
Member: diphthine methyl ester synthase (EC 2.1.1.314). Genes: EYC80_003204 (A0A5N6KD00)
  2-[(3S)-amino-3-carboxypropyl]-L-histidyl-[translation elongation factor 2] + 4 S-adenosyl-L-methionine = diphthine methyl ester-[translation elongation factor 2] + 4 S-adenosyl-L-homocysteine + 3 H(+) [RHEA:42652]
Member. Genes: EYC80_002906 (A0A5N6KD91)
  2 [3Fe-4S](0)-[protein] + 2 Fe(2+)-[Dph3] + NADH = 2 [4Fe-4S](1+)-[protein] + 2 [Dph3] + NAD(+) + H(+) [RHEA:71239]
  [3Fe-4S](1+)-[protein] + Fe(2+)-[Dph3] = [3Fe-4S](0)-[protein] + Fe(3+)-[Dph3] [RHEA:71235]
Other members. Genes: EYC80_000938 (A0A5N6K7R7), EYC80_006000 (A0A5N6KG11)
